Pathway: Homologous recombination - Paenibacillus crassostreae
KEGG pathway pcx03440
Organism: Paenibacillus crassostreae (Prokaryotes > Bacteria > Bacilli > Paenibacillus)
Projected from a reference pathway through KEGG orthologs, so not all of it need apply to this organism.
Only part of this genome's gene assignments is listed here.
Class: Genetic Information Processing > Replication and repair

Genes
LPB68_20090: polyribonucleotide nucleotidyltransferase [K00962; EC 2.7.7.8]
LPB68_06375: crossover junction endodeoxyribonuclease RuvC [K01159; EC 3.1.21.10]
LPB68_04765: hypothetical protein [K02314; EC 5.6.2.3]
LPB68_12120: replicative DNA helicase [K02314; EC 5.6.2.3]
LPB68_05435: DNA primase [K02316; EC 2.7.7.101]
LPB68_17930: DNA polymerase I [K02335; EC 2.7.7.7]
LPB68_17850: DNA polymerase III subunit alpha [K02337; EC 2.7.7.7]
LPB68_11950: DNA polymerase III subunit beta [K02338; EC 2.7.7.7]
LPB68_05660: DNA polymerase III subunit delta [K02340; EC 2.7.7.7]
LPB68_11850: DNA polymerase III subunit delta' [K02341; EC 2.7.7.7]
LPB68_06040: DNA polymerase III subunit epsilon [K02342; EC 2.7.7.7]
LPB68_18545: DNA polymerase III subunit epsilon [K02342; EC 2.7.7.7]
LPB68_11375: DNA polymerase III subunit gamma\/tau [K02343; EC 2.7.7.7]
LPB68_12055: single-stranded DNA-binding protein [K03111]
LPB68_01950: DNA topoisomerase III [K03169; EC 5.6.2.1]
LPB68_16140: DNA topoisomerase III [K03169; EC 5.6.2.1]
LPB68_21740: DNA topoisomerase III [K03169; EC 5.6.2.1]
LPB68_06365: Holliday junction DNA helicase RuvB [K03551; EC 5.6.2.4]
LPB68_03980: DNA repair protein RecN [K03631]
LPB68_07705: ATP-dependent DNA helicase RecQ [K03654; EC 5.6.2.4]
LPB68_04355: ATP-dependent DNA helicase RecG [K03655; EC 5.6.2.4]
LPB68_06255: DNA helicase UvrD [K03657; EC 5.6.2.4]
LPB68_09500: DNA helicase UvrD [K03657; EC 5.6.2.4]
LPB68_14610: ATP-dependent DNA helicase PcrA [K03657; EC 5.6.2.4]
LPB68_19205: helicase [K03657; EC 5.6.2.4]
LPB68_21930: DNA helicase UvrD [K03657; EC 5.6.2.4]
polC (LPB68_20035): PolC-type DNA polymerase III [K03763; EC 2.7.7.7]
LPB68_04435: primosomal protein N' [K04066; EC 5.6.2.4]
LPB68_05545: helicase-exonuclease AddAB subunit AddA [K16898; EC 5.6.2.4, 3.1.-.-]
LPB68_05550: helicase-exonuclease AddAB subunit AddB [K16899; EC 5.6.2.4, 3.1.-.-]
